Redox homeostasis > thiol-based redox regulation > thioredoxin activities > F-type thioredoxin
Lactuca sativa, MapMan bin assignment (PLAZA 5.0)

Identifier: 10.4.3.1
Parent bin: Redox homeostasis > thiol-based redox regulation > thioredoxin activities

Genes assigned to this bin (2):
- Lsat_1_v5_gn_0_10780
- Lsat_1_v5_gn_2_17480
